MapMan bin: Vesicle trafficking > endocytic trafficking > ESCRT-mediated sorting > ESCRT-III complex > associated component VPS46/CHMP1
Species: Eucalyptus grandis
Database: MapMan bin assignment (PLAZA 5.0)
Identifier: 22.4.1.3.5
Parent bin: Vesicle trafficking > endocytic trafficking > ESCRT-mediated sorting > ESCRT-III complex

Genes assigned to this bin (1):
- LOC104449942 (ESCRT-related protein CHMP1B)
